A KEGG organism pathway
Organism: Kwoniella shandongensis (Eukaryotes > Fungi > Basidiomycetes > Tremellomycetes)
The steps and any description are KEGG's general ones. This genome's genes are matched to them by orthology.
Only part of this genome's gene assignments is listed here.

## Reactions
* L-Arginine => L-Arginyl-tRNA(Arg). ATP + L-Arginine + tRNA(Arg) <=> AMP + Diphosphate + L-Arginyl-tRNA(Arg) (R03646, EC 6.1.1.19). Catalysed by arginyl-tRNA synthetase: CI109_103750 (43585855).
* L-Asparagine => L-Asparaginyl-tRNA(Asn). ATP + L-Asparagine + tRNA(Asn) <=> AMP + Diphosphate + L-Asparaginyl-tRNA(Asn) (R03648, EC 6.1.1.22). Catalysed by asparaginyl-tRNA synthetase: CI109_102998 (43585486), CI109_104594 (43590808).
* L-Asparaginyl-tRNA(Asn) => L-Aspartyl-tRNA(Asn). L-Asparaginyl-tRNA(Asn) + L-Glutamate + Orthophosphate + ADP <=> L-Aspartyl-tRNA(Asn) + L-Glutamine + ATP + H2O (R04212, EC 6.3.5.6). Catalysed by aspartyl-tRNA(Asn)/glutamyl-tRNA(Gln) amidotransferase subunit B: CI109_103765 (43585839).
* L-Cysteine => L-Cysteinyl-tRNA(Cys). ATP + L-Cysteine + tRNA(Cys) <=> AMP + Diphosphate + L-Cysteinyl-tRNA(Cys) (R03650, EC 6.1.1.16). Catalysed by cysteinyl-tRNA synthetase: CI109_100189 (43591080).
* L-Glutamine => Glutaminyl-tRNA. ATP + L-Glutamine + tRNA(Gln) <=> AMP + Diphosphate + Glutaminyl-tRNA (R03652, EC 6.1.1.18). Catalysed by glutaminyl-tRNA synthetase: CI109_101897 (43592060).
* Glutaminyl-tRNA => L-Glutamyl-tRNA(Gln). Glutaminyl-tRNA + L-Glutamate + Orthophosphate + ADP <=> L-Glutamyl-tRNA(Gln) + L-Glutamine + ATP + H2O (R03905, EC 6.3.5.7). Catalysed by aspartyl-tRNA(Asn)/glutamyl-tRNA(Gln) amidotransferase subunit B: CI109_103765.
* Glycine => Glycyl-tRNA(Gly). ATP + Glycine + tRNA(Gly) <=> AMP + Diphosphate + Glycyl-tRNA(Gly) (R03654, EC 6.1.1.14). Catalysed by glycyl-tRNA synthetase: CI109_105804 (43588441).
* L-Histidine => L-Histidyl-tRNA(His). ATP + L-Histidine + tRNA(His) <=> AMP + Diphosphate + L-Histidyl-tRNA(His) (R03655, EC 6.1.1.21). Catalysed by histidyl-tRNA synthetase: CI109_100917 (43586684).
* L-Isoleucine => L-Isoleucyl-tRNA(Ile). ATP + L-Isoleucine + tRNA(Ile) <=> AMP + Diphosphate + L-Isoleucyl-tRNA(Ile) (R03656, EC 6.1.1.5). Catalysed by isoleucyl-tRNA synthetase: CI109_101810 (43586369).
* L-Leucine => L-Leucyl-tRNA. ATP + L-Leucine + tRNA(Leu) <=> AMP + Diphosphate + L-Leucyl-tRNA (R03657, EC 6.1.1.4). Catalysed by leucyl-tRNA synthetase: CI109_102109 (43591171).
* L-Lysine => L-Lysyl-tRNA. ATP + L-Lysine + tRNA(Lys) <=> AMP + Diphosphate + L-Lysyl-tRNA (R03658, EC 6.1.1.6). Catalysed by lysyl-tRNA synthetase, class II: CI109_103998 (43589415).
* L-Phenylalanine => L-Phenylalanyl-tRNA(Phe). ATP + L-Phenylalanine + tRNA(Phe) <=> AMP + Diphosphate + L-Phenylalanyl-tRNA(Phe) (R03660, EC 6.1.1.20). Catalysed by phenylalanyl-tRNA synthetase alpha chain: CI109_106220 (43589122), CI109_100884 (43591428); phenylalanyl-tRNA synthetase beta chain: CI109_102587 (43590464).
* L-Proline => L-Prolyl-tRNA(Pro). ATP + L-Proline + tRNA(Pro) <=> AMP + Diphosphate + L-Prolyl-tRNA(Pro) (R03661, EC 6.1.1.15). Catalysed by prolyl-tRNA synthetase: CI109_100660 (43588717).
* L-Serine => L-Seryl-tRNA(Ser). ATP + L-Serine + tRNA(Ser) <=> AMP + Diphosphate + L-Seryl-tRNA(Ser) (R03662, EC 6.1.1.11). Catalysed by seryl-tRNA synthetase: CI109_106492 (43587974).
* L-Threonine => L-Threonyl-tRNA(Thr). ATP + L-Threonine + tRNA(Thr) <=> AMP + Diphosphate + L-Threonyl-tRNA(Thr) (R03663, EC 6.1.1.3). Catalysed by threonyl-tRNA synthetase: CI109_100127 (43592136).
* L-Tryptophan => L-Tryptophanyl-tRNA(Trp). ATP + L-Tryptophan + tRNA(Trp) <=> AMP + Diphosphate + L-Tryptophanyl-tRNA(Trp) (R03664, EC 6.1.1.2). Catalysed by tryptophanyl-tRNA synthetase: CI109_105949 (43589301).
* L-Valine => L-Valyl-tRNA(Val). ATP + L-Valine + tRNA(Val) <=> AMP + Diphosphate + L-Valyl-tRNA(Val) (R03665, EC 6.1.1.9). Catalysed by valyl-tRNA synthetase: CI109_100255 (43591499).
* L-Aspartate => L-Aspartyl-tRNA(Asp). tRNA(Asp) + L-Aspartate + ATP <=> L-Aspartyl-tRNA(Asp) + Diphosphate + AMP (R05577, EC 6.1.1.12). Catalysed by aspartyl-tRNA synthetase: CI109_106813 (43586231); aspartyl-tRNA synthetase: CI109_102801 (43590173).
* L-Glutamate => L-Glutamyl-tRNA(Glu). tRNA(Glu) + L-Glutamate + ATP <=> L-Glutamyl-tRNA(Glu) + Diphosphate + AMP (R05578, EC 6.1.1.17). Catalysed by glutamyl-tRNA synthetase: CI109_106941 (43586106), CI109_105713 (43588351).
* L-Serine => L-Seryl-tRNA(Sec). ATP + L-Serine + tRNA(Sec) <=> AMP + Diphosphate + L-Seryl-tRNA(Sec) (R08218, EC 6.1.1.11). Catalysed by seryl-tRNA synthetase: CI109_106492.

## Other genes on the map
* CI109_101399 (43590392): tRNA Ile [K14227]
* CI109_101400 (43590393): tRNA Ile [K14227]
* CI109_101595 (43586580): tRNA Pro [K14232]
* CI109_101045 (43586814): tRNA Pro [K14232]
* CI109_101059 (43586828): tRNA Pro [K14232]
* CI109_102881 (43585372): tRNA Tyr [K14236]
* CI109_102882 (43585373): tRNA Tyr [K14236]

This pathway is Aminoacyl-tRNA biosynthesis - Kwoniella shandongensis.
KEGG pathway ksn00970
Class: Genetic Information Processing > Translation
